Fanconi anemia pathway - Vigna umbellata (ricebean)
KEGG pathway vum03460
Organism: Vigna umbellata (ricebean) (Eukaryotes > Plants > Eudicots > Pea family)
Genes are placed on KEGG's reference pathway by orthology. The organism may not use every step.
Only part of this genome's gene assignments is listed here.
Class: Genetic Information Processing > Replication and repair

Interactions and regulation (reference wiring, genes placed by orthology)
* Key: -> activation, -| inhibition, => induced expression, =| repressed expression, --- binding, -+- dissociation, ..> indirect effect, -/- lost interaction, ... state change.
* ATR phosphorylates FANCM
* FANCM --- 124845059 [STRA13]
* EMB2423 -> ATR
* the complex of RECQL3/RECQ4A + RMI1 + 124846393 [RMI2] + TOP3A/LOC124820608 --- FANCM; RPA2/124827785 [RPA3]
* 124845485 [BRIP1] --- LOC124838166
* 124845485 [BRIP1] -> the complex of MLH1 + PMS1
* LOC124838166 -> RAD51C
* LOC124838166 -> RAD51
* 124822252 [FAN1] -> the complex of MLH1 + PMS1

Genes
* REV3 (124846679): DNA polymerase zeta catalytic subunit-like [K02350; EC 2.7.7.7]
* LOC124820608 (124820608): DNA topoisomerase 3-beta isoform X1 [K03165; EC 5.6.2.1]
* TOP3A (124841531): DNA topoisomerase III [K03165; EC 5.6.2.1]
* POLH (124822768): DNA polymerase eta isoform X1 [K03509; EC 2.7.7.7]
* 124820176: DNA polymerase kappa [K03511; EC 2.7.7.7]
* REV1 (124843048): DNA repair protein REV1 [K03515; EC 2.7.7.-]
* RAD51 (148207039): DNA repair protein RAD51 [K04482]
* ATR (124825512): LOW QUALITY PROTEIN: serine/threonine-protein kinase ATR [K06640; EC 2.7.11.1]
* MLH1 (124822887): DNA mismatch repair protein MLH1 [K08734]
* LOC124838166 (124838166): breast cancer 2 susceptibility protein [K08775]
* MUS81 (124842488): crossover junction endonuclease MUS81 [K08991; EC 3.1.22.-]
* RPA2 (124822031): replication factor A2 [K10739]
* 124827785: replication factor A3 [K10740]
* 124837330: DNA excision repair protein ERCC-4 [K10848; EC 3.1.-.-]
* ERCC1 (124844072): DNA excision repair protein ERCC-1 [K10849]
* PMS1 (124839514): DNA mismatch repair protein PMS2 [K10858]
* RAD51C (124846761): RAD51-like protein 2 [K10870]
* FANCM (124845651): fanconi anemia group M protein [K10896]
* RECQL3 (124840274): ATP-dependent DNA helicase Q-like 3 [K10901; EC 5.6.2.4]
* RECQ4A (124841168): ATP-dependent DNA helicase Q-like 4A [K10901; EC 5.6.2.4]
* RMI1 (124836317): RecQ-mediated genome instability protein 1 [K10990]
* EMB2423 (124825319): telomere length regulation protein [K11137]
* 124845059: centromere protein X [K15360]
* LRS1 (124824762): WD repeat-containing protein 48 [K15361]
* LOC124824764 (124824764): WD repeat-containing protein 48 [K15361]
* LOC124826932 (124826932): WD repeat-containing protein 48 [K15361]
* 124845485: Fanconi anemia group J protein homolog isoform X1 [K15362; EC 5.6.2.3]
* 124822252: fanconi-associated nuclease 1 homolog isoform X1 [K15363; EC 3.1.21.-, 3.1.4.1]
* 124846393: RecQ-mediated genome instability protein 2 [K15365]
